Organism: Frigidibacter mobilis. Proteins placed by automatic annotation (unreviewed entries).

Member: UDP-glucose 4-epimerase (EC 5.1.3.2). Genes: AKL17_4306 (A0A159Z9J5)
  UDP-alpha-D-glucose = UDP-alpha-D-galactose [RHEA:22168]

Pathway: galactose metabolism (carbohydrate metabolism) in Frigidibacter mobilis.
